# Cell wall organisation > sporopollenin > biosynthesis > acyl-CoA synthetase (ACS5)

Organism: Utricularia gibba
Source: MapMan bin assignment (PLAZA 5.0)

Genes assigned to this bin (1):
- unitig_32.g11771

Identifier: 21.8.1.3
Parent bin: Cell wall organisation > sporopollenin > biosynthesis
